# Protein translocation > plasmodesmata intercellular trafficking

Organism: Schrenkiella parvula
Source: MapMan bin assignment (PLAZA 5.0)

Protein translocation > plasmodesmata intercellular trafficking > regulatory protein (SIEL) (1):
- Sp3g07220

Protein translocation > plasmodesmata intercellular trafficking > regulatory protein (MPB2C) (1):
Sp6g34840

Identifier: 23.6
Parent bin: Protein translocation
Child terms with annotated genes: Protein translocation > plasmodesmata intercellular trafficking > regulatory protein (SIEL) (1); Protein translocation > plasmodesmata intercellular trafficking > regulatory protein (MPB2C) (1)
